A KEGG organism pathway
Organism: Bradyrhizobium lupini (Prokaryotes > Bacteria > Alphaproteobacteria > Bradyrhizobium)
Genes are placed on KEGG's reference pathway by orthology. The organism may not use every step.
Only part of this genome's gene assignments is listed here.

## Reaction sequence 1 (genes listed for only part of it)
(1) GTP => Formamidopyrimidine nucleoside triphosphate. GTP + H2O <=> Formamidopyrimidine nucleoside triphosphate (R00428, EC 3.5.4.16). Catalysed by GTP cyclohydrolase IA: folE (AB3L03_06775), folE (AB3L03_32190).
(2) Formamidopyrimidine nucleoside triphosphate => 2,5-Diaminopyrimidine nucleoside triphosphate. Formamidopyrimidine nucleoside triphosphate + H2O <=> 2,5-Diaminopyrimidine nucleoside triphosphate + Formate (R05046, EC 3.5.4.16). Catalysed by GTP cyclohydrolase IA: folE.
(3) 2,5-Diaminopyrimidine nucleoside triphosphate <=> 2,5-Diamino-6-(5'-triphosphoryl-3',4'-trihydroxy-2'-oxopentyl)-amino-4-oxopyrimidine (R05048, EC 3.5.4.16). Catalysed by GTP cyclohydrolase IA: folE.
(4) 2,5-Diamino-6-(5'-triphosphoryl-3',4'-trihydroxy-2'-oxopentyl)-amino-4-oxopyrimidine => 7,8-Dihydroneopterin 3'-triphosphate. 7,8-Dihydroneopterin 3'-triphosphate + H2O <=> 2,5-Diamino-6-(5'-triphosphoryl-3',4'-trihydroxy-2'-oxopentyl)-amino-4-oxopyrimidine (R04639, EC 3.5.4.16). Catalysed by GTP cyclohydrolase IA: folE.
(5) 7,8-Dihydroneopterin 3'-triphosphate => 6-Carboxy-5,6,7,8-tetrahydropterin. Reaction R09959.
(6) 6-Carboxy-5,6,7,8-tetrahydropterin => 7-Carboxy-7-carbaguanine. 6-Carboxy-5,6,7,8-tetrahydropterin <=> 7-Carboxy-7-carbaguanine + Ammonia (R10002, EC 4.3.99.3). Catalysed by 7-carboxy-7-deazaguanine synthase: queE (AB3L03_09280).
(7) 7-Carboxy-7-carbaguanine => 7-Cyano-7-carbaguanine. 2 ATP + Ammonia + 7-Carboxy-7-carbaguanine <=> 2 AMP + 2 Diphosphate + 7-Cyano-7-carbaguanine (R09978, EC 6.3.4.20). Catalysed by 7-cyano-7-deazaguanine synthase: queC (AB3L03_00060), queC (AB3L03_37645).
(8) 7-Cyano-7-carbaguanine => 7-Aminomethyl-7-carbaguanine. 7-Aminomethyl-7-carbaguanine + 2 NADP+ <=> 7-Cyano-7-carbaguanine + 2 NADPH + 2 H+ (R07605, EC 1.7.1.13). Catalysed by 7-cyano-7-deazaguanine reductase: queF (AB3L03_36475).

## Reaction sequence 2 (genes listed for only part of it)
(1) GTP => Formamidopyrimidine nucleoside triphosphate. Reaction R00428 (folE), as in step 1 of reaction sequence 1.
(2) Formamidopyrimidine nucleoside triphosphate => 2,5-Diaminopyrimidine nucleoside triphosphate. Reaction R05046 (folE), as in step 2 of reaction sequence 1.
(3) 2,5-Diaminopyrimidine nucleoside triphosphate => 2,5-Diamino-6-(5'-triphosphoryl-3',4'-trihydroxy-2'-oxopentyl)-amino-4-oxopyrimidine. Reaction R05048 (folE), as in step 3 of reaction sequence 1.
(4) 2,5-Diamino-6-(5'-triphosphoryl-3',4'-trihydroxy-2'-oxopentyl)-amino-4-oxopyrimidine => 7,8-Dihydroneopterin 3'-triphosphate. Reaction R04639 (folE), as in step 4 of reaction sequence 1.
(5) 7,8-Dihydroneopterin 3'-triphosphate => Dihydroneopterin phosphate. Reaction R04638.
(6) Dihydroneopterin phosphate => 7,8-Dihydroneopterin. Reaction R04621.
(7) 7,8-Dihydroneopterin => 6-(Hydroxymethyl)-7,8-dihydropterin. 7,8-Dihydroneopterin <=> Glycolaldehyde + 6-(Hydroxymethyl)-7,8-dihydropterin (R03504, EC 4.1.2.25). Catalysed by 7,8-dihydroneopterin aldolase/epimerase/oxygenase: folB (AB3L03_06430).
(8) 6-(Hydroxymethyl)-7,8-dihydropterin => 6-Hydroxymethyl-7,8-dihydropterin diphosphate. ATP + 6-(Hydroxymethyl)-7,8-dihydropterin <=> AMP + 6-Hydroxymethyl-7,8-dihydropterin diphosphate (R03503, EC 2.7.6.3). Catalysed by 2-amino-4-hydroxy-6-hydroxymethyldihydropteridine diphosphokinase: folK (AB3L03_06435).
(9) From the product of step 7: 6-(Hydroxymethyl)-7,8-dihydropterin => Dihydropteroate. 6-(Hydroxymethyl)-7,8-dihydropterin + 4-Aminobenzoate <=> Dihydropteroate + H2O (R03066, EC 2.5.1.15). Catalysed by dihydropteroate synthase: folP (AB3L03_06425).
(10) From the product of step 8: 6-Hydroxymethyl-7,8-dihydropterin diphosphate => Dihydropteroate. 6-Hydroxymethyl-7,8-dihydropterin diphosphate + 4-Aminobenzoate <=> Diphosphate + Dihydropteroate (R03067, EC 2.5.1.15). Catalysed by dihydropteroate synthase: folP.
(11) Dihydropteroate => Dihydrofolate. ATP + Dihydropteroate + L-Glutamate <=> ADP + Orthophosphate + Dihydrofolate (R02237, EC 6.3.2.12, 6.3.2.17). Catalysed by dihydrofolate synthase / folylpolyglutamate synthase: AB3L03_17065.
(12) Dihydrofolate <=> Tetrahydrofolate. Reaction R00936 or R00939.

## Further reactions
  GTP => 2,5-Diamino-6-(5-phospho-D-ribosylamino)pyrimidin-4(3H)-one. GTP + 4 H2O <=> Formate + 2,5-Diamino-6-(5-phospho-D-ribosylamino)pyrimidin-4(3H)-one + 2 Orthophosphate (R00425, EC 3.5.4.25). Catalysed by 3,4-dihydroxy 2-butanone 4-phosphate synthase / GTP cyclohydrolase II: ribB (AB3L03_08555).
  GTP => (8S)-3',8-Cyclo-7,8-dihydroguanosine 5'-triphosphate. GTP + S-Adenosyl-L-methionine + Reduced acceptor <=> (8S)-3',8-Cyclo-7,8-dihydroguanosine 5'-triphosphate + 5'-Deoxyadenosine + L-Methionine + Acceptor (R09394, EC 4.1.99.22). Catalysed by GTP 3',8-cyclase: moaA (AB3L03_04110).
  (8S)-3',8-Cyclo-7,8-dihydroguanosine 5'-triphosphate => Precursor Z. (8S)-3',8-Cyclo-7,8-dihydroguanosine 5'-triphosphate + H2O <=> Precursor Z + Diphosphate (R11372, EC 4.6.1.17). Catalysed by cyclic pyranopterin monophosphate synthase: moaC (AB3L03_36395).
  Molybdopterin => Adenylated molybdopterin. ATP + Molybdopterin <=> Diphosphate + Adenylated molybdopterin (R09726, EC 2.7.7.75). Catalysed by molybdopterin adenylyltransferase: moaB (AB3L03_09145).
  7,8-Dihydroneopterin => 7,8-Dihydroxanthopterin. 7,8-Dihydroneopterin + Oxygen <=> 7,8-Dihydroxanthopterin + Formate + Glycolaldehyde (R11037, EC 1.13.11.81). Catalysed by 7,8-dihydroneopterin aldolase/epimerase/oxygenase: folB.
  7,8-Dihydroneopterin <=> 7,8-Dihydromonapterin (R11073, EC 5.1.99.8). Catalysed by 7,8-dihydroneopterin aldolase/epimerase/oxygenase: folB.
  Tetrahydrofolate <=> THF-L-glutamate. ATP + Tetrahydrofolate + L-Glutamate <=> ADP + Orthophosphate + THF-L-glutamate (R00942, EC 6.3.2.17). Catalysed by dihydrofolate synthase / folylpolyglutamate synthase: AB3L03_17065.
  THF-polyglutamate <=> THF-polyglutamate. ATP + THF-polyglutamate(n) + L-Glutamate <=> ADP + Orthophosphate + THF-polyglutamate(n+1) (R04241, EC 6.3.2.17). Catalysed by dihydrofolate synthase / folylpolyglutamate synthase: AB3L03_17065.

Name of this pathway: Folate biosynthesis - Bradyrhizobium lupini
KEGG pathway blup00790
Class: Metabolism > Metabolism of cofactors and vitamins

## Modules complete in this genome
  PreQ1 biosynthesis, GTP => 7-Aminomethyl-7-deazaguanine (M00988)
